One subsystem of Gut microbiome atlas model msp_0239, a genome-scale metabolic model of Sutterellaceae bacterium 4NBBH2 (metagenomic species pangenome msp_0239): 10 reactions.
The model file names no subsystems; reactions are grouped by the subsystem or pathway that their identifiers have in BiGG, VMH, KEGG or MetaCyc, so a group may be only a fragment of its pathway.

1. UDPglucose 4-epimerase, EC 5.1.3.2
   UDP-glucose <=> UDP-galactose  (cytosol)

2. alpha-D-Glucoside glucohydrolase, EC 3.2.1.20, 3.2.1.26, 3.2.1.48
   H2O + Sucrose => D-Glucose + D-Fructose  (cytosol)

3. Raffinose fructohydrolase, EC 3.2.1.26
   H2O + Melitose => D-Fructose + Melibiose  (cytosol)

4. D-Galactonate hydro-lyase, EC 4.2.1.6
   D-Galactonate => H2O + 2-Dehydro-3-deoxy-D-galactonate  (cytosol)

5. ATP:D-tagatose-6-phosphate 1-phosphotransferase, EC 2.7.1.11, 2.7.1.144, 2.7.1.145, 2.7.1.56
   ATP + D-Tagatose 6-phosphate => ADP + D-Tagatose 1,6-biphosphate  (cytosol)

6. ITP:D-Tagatose 6-phosphate 1-phosphotransferase, EC 2.7.1.11
   ITP + D-Tagatose 6-phosphate <=> IDP + D-Tagatose 1,6-biphosphate  (cytosol)

7. CTP:D-Tagatose 6-phosphate 1-phosphotransferase, EC 2.7.1.11
   CTP + D-Tagatose 6-phosphate => CDP + D-Tagatose 1,6-biphosphate  (cytosol)

8. UTP:D-Tagatose 6-phosphate 1-phosphotransferase, EC 2.7.1.11
   UTP + D-Tagatose 6-phosphate => UDP + D-Tagatose 1,6-biphosphate  (cytosol)

9. Stachyose fructohydrolase, EC 3.2.1.26
   H2O + Stachyose => D-Fructose + Manninotriose  (cytosol)

10. Protein-N(pai)-phosphohistidine:sugar N(pai)-phosphotransferase, EC 2.7.1.69
   H+ + Dulcose + Protein N-pros-phosphohistidine => Galactitol 1-phosphate + Protein histidine  (cytosol)

Subsystem: Galactose metabolism